Pathway: Biosynthesis of unsaturated fatty acids - Nymphalis io (European peacock)
KEGG pathway niq01040
Organism: Nymphalis io (European peacock) (Eukaryotes > Animals > Insects > Lepidoptera)
Projected from a reference pathway through KEGG orthologs, so not all of it need apply to this organism.
Only part of this genome's gene assignments is listed here.
Class: Metabolism > Lipid metabolism

[beta-Oxidation, peroxisome, VLCFA (module M00861, complete in this genome)]
Step 1: (6Z,9Z,12Z,15Z,18Z,21Z)-Tetracosahexaenoyl-CoA => (2E,6Z,9Z,12Z,15Z,18Z,21Z)-Tetracosaheptaenoyl-CoA. (6Z,9Z,12Z,15Z,18Z,21Z)-Tetracosahexaenoyl-CoA + Oxygen <=> (2E,6Z,9Z,12Z,15Z,18Z,21Z)-Tetracosaheptaenoyl-CoA + Hydrogen peroxide (R07934, EC 1.3.3.6). Catalysed by acyl-CoA oxidase: 126768859, 126768862, 126768868, 126768876, 126768880, Acox3 (126770178), 126770180.
Step 2: (2E,6Z,9Z,12Z,15Z,18Z,21Z)-Tetracosaheptaenoyl-CoA => (3R,6Z,9Z,12Z,15Z,18Z,21Z)-3-Hydroxytetracosahexaenoyl-CoA. (3R,6Z,9Z,12Z,15Z,18Z,21Z)-3-Hydroxytetracosahexaenoyl-CoA <=> (2E,6Z,9Z,12Z,15Z,18Z,21Z)-Tetracosaheptaenoyl-CoA + H2O (R07935, EC 4.2.1.119). Catalysed by (3R)-3-hydroxyacyl-CoA dehydrogenase / 3a,7a,12a-trihydroxy-5b-cholest-24-enoyl-CoA hydratase / enoyl-CoA hydratase 2: Mfe2 (126775080).
Step 3: (3R,6Z,9Z,12Z,15Z,18Z,21Z)-3-Hydroxytetracosahexaenoyl-CoA => (6Z,9Z,12Z,15Z,18Z,21Z)-3-Oxotetracosahexaenoyl-CoA. (3R,6Z,9Z,12Z,15Z,18Z,21Z)-3-Hydroxytetracosahexaenoyl-CoA + NAD+ <=> (6Z,9Z,12Z,15Z,18Z,21Z)-3-Oxotetracosahexaenoyl-CoA + NADH + H+ (R07936, EC 1.1.1.-). Catalysed by (3R)-3-hydroxyacyl-CoA dehydrogenase / 3a,7a,12a-trihydroxy-5b-cholest-24-enoyl-CoA hydratase / enoyl-CoA hydratase 2: Mfe2.
Step 4: (6Z,9Z,12Z,15Z,18Z,21Z)-3-Oxotetracosahexaenoyl-CoA => (4Z,7Z,10Z,13Z,16Z,19Z)-Docosahexaenoyl-CoA. (4Z,7Z,10Z,13Z,16Z,19Z)-Docosahexaenoyl-CoA + Acetyl-CoA <=> CoA + (6Z,9Z,12Z,15Z,18Z,21Z)-3-Oxotetracosahexaenoyl-CoA (R07937, EC 2.3.1.176). Catalysed by sterol carrier protein 2: ScpX (126771745).
Step 5: New starting compound: (6Z,9Z,12Z,15Z,18Z)-Tetracosapentaenoyl-CoA => (2E,6Z,9Z,12Z,15Z,18Z)-Tetracosahexaenoyl-CoA. (6Z,9Z,12Z,15Z,18Z)-Tetracosapentaenoyl-CoA + Oxygen <=> (2E,6Z,9Z,12Z,15Z,18Z)-Tetracosahexaenoyl-CoA + Hydrogen peroxide (R07950, EC 1.3.3.6). Catalysed by acyl-CoA oxidase: 126768859, 126768862, 126768868, 126768876, 126768880, Acox3, 126770180.
Step 6: (2E,6Z,9Z,12Z,15Z,18Z)-Tetracosahexaenoyl-CoA => (3R,6Z,9Z,12Z,15Z,18Z)-3-Hydroxytetracosapentaenoyl-CoA. (3R,6Z,9Z,12Z,15Z,18Z)-3-Hydroxytetracosapentaenoyl-CoA <=> (2E,6Z,9Z,12Z,15Z,18Z)-Tetracosahexaenoyl-CoA + H2O (R07951, EC 4.2.1.119). Catalysed by (3R)-3-hydroxyacyl-CoA dehydrogenase / 3a,7a,12a-trihydroxy-5b-cholest-24-enoyl-CoA hydratase / enoyl-CoA hydratase 2: Mfe2.
Step 7: (3R,6Z,9Z,12Z,15Z,18Z)-3-Hydroxytetracosapentaenoyl-CoA => (6Z,9Z,12Z,15Z,18Z)-3-Oxotetracosapentaenoyl-CoA. (3R,6Z,9Z,12Z,15Z,18Z)-3-Hydroxytetracosapentaenoyl-CoA + NAD+ <=> (6Z,9Z,12Z,15Z,18Z)-3-Oxotetracosapentaenoyl-CoA + NADH + H+ (R07952, EC 1.1.1.-). Catalysed by (3R)-3-hydroxyacyl-CoA dehydrogenase / 3a,7a,12a-trihydroxy-5b-cholest-24-enoyl-CoA hydratase / enoyl-CoA hydratase 2: Mfe2.
Step 8: (6Z,9Z,12Z,15Z,18Z)-3-Oxotetracosapentaenoyl-CoA => (4Z,7Z,10Z,13Z,16Z)-Docosapentaenoyl-CoA. (4Z,7Z,10Z,13Z,16Z)-Docosapentaenoyl-CoA + Acetyl-CoA <=> CoA + (6Z,9Z,12Z,15Z,18Z)-3-Oxotetracosapentaenoyl-CoA (R07953, EC 2.3.1.176). Catalysed by sterol carrier protein 2: ScpX.

[Further reactions]
- Palmitoyl-CoA => 3-Oxostearoyl-CoA + CO2 + CoA. Malonyl-CoA + Palmitoyl-CoA <=> 3-Oxostearoyl-CoA + CoA + CO2 (R07758, EC 2.3.1.199). Catalysed by elongation of very long chain fatty acids protein 6: Baldspot (126768695).
- 3-Oxostearoyl-CoA + NADPH + H+ => NADP+ + 3-Hydroxyoctadecanoyl-CoA. 3-Oxostearoyl-CoA + NADPH + H+ <=> 3-Hydroxyoctadecanoyl-CoA + NADP+ (R07759, EC 1.1.1.330). Catalysed by 17beta-estradiol 17-dehydrogenase / very-long-chain 3-oxoacyl-CoA reductase: spidey (126775567).
- 3-Hydroxyoctadecanoyl-CoA => (2E)-Octadecenoyl-CoA. 3-Hydroxyoctadecanoyl-CoA <=> (2E)-Octadecenoyl-CoA + H2O (R07760, EC 4.2.1.134). Catalysed by very-long-chain (3R)-3-hydroxyacyl-CoA dehydratase: Hacd2 (126773271), Hacd1 (126779980).
- NADPH + H+ + (2E)-Octadecenoyl-CoA => Stearoyl-CoA. (2E)-Octadecenoyl-CoA + NADPH + H+ <=> Stearoyl-CoA + NADP+ (R07761, EC 1.3.1.93). Catalysed by very-long-chain enoyl-CoA reductase: Sc2 (126772279).
- Stearoyl-CoA => Oleoyl-CoA. Stearoyl-CoA + 2 Ferrocytochrome b5 + Oxygen + 2 H+ <=> Oleoyl-CoA + 2 Ferricytochrome b5 + 2 H2O (R02222, EC 1.14.19.1). Catalysed by stearoyl-CoA desaturase (Delta-9 desaturase): 126771019, 126771020, 126771022, Desat3 (126771023), BmorPDSN (126771025), DESAT4 (126771143), 126772701, 126773494, 126773581.
- Palmitoyl-CoA => Palmitoleoyl-CoA. Palmitoyl-CoA + 2 Ferrocytochrome b5 + Oxygen + 2 H+ <=> Palmitoleoyl-CoA + 2 Ferricytochrome b5 + 2 H2O (R12173, EC 1.14.19.1). Catalysed by stearoyl-CoA desaturase (Delta-9 desaturase): 126771019, 126771020, 126771022, Desat3, BmorPDSN, DESAT4, 126772701, 126773494, 126773581.

[Other genes on the map]
- 126768156: elongation of very long chain fatty acids protein 4-like [K10249; EC 2.3.1.199]
- 126768534: elongation of very long chain fatty acids protein 7-like [K10250; EC 2.3.1.199]
- 126768536: elongation of very long chain fatty acids protein 7-like [K10250; EC 2.3.1.199]
- sit (126768542): elongation of very long chain fatty acids protein 7-like [K10250; EC 2.3.1.199]
- 126768550: elongation of very long chain fatty acids protein AAEL008004-like [K10250; EC 2.3.1.199]
- 126768762: elongation of very long chain fatty acids protein AAEL008004 [K10250; EC 2.3.1.199]
- Elovl7 (126768831): elongation of very long chain fatty acids protein AAEL008004 [K10250; EC 2.3.1.199]

[Modules complete in this genome]
- Fatty acid elongation in endoplasmic reticulum (M00415)
- beta-Oxidation, peroxisome, VLCFA (M00861)
